Organism: Arabis alpina
Source: PlantRegMap
Method: promoter motif matches that lie in conserved elements or pass the FunTFBS conservation filter

Targets with a functional binding site (FunTFBS) (259):
AALP_AA1G009000, AALP_AA1G024600, AALP_AA1G038400, AALP_AA1G038500, AALP_AA1G045800, AALP_AA1G064500, AALP_AA1G064600, AALP_AA1G108500, AALP_AA1G119900, AALP_AA1G124200, AALP_AA1G149900, AALP_AA1G165500, AALP_AA1G188300, AALP_AA1G198900, AALP_AA1G199900, AALP_AA1G200800, AALP_AA1G203400, AALP_AA1G211900, AALP_AA1G231900, AALP_AA1G232000, AALP_AA1G250000, AALP_AA1G253400, AALP_AA1G255600, AALP_AA1G274000, AALP_AA1G299700,
AALP_AA1G318200, AALP_AA1G329600, AALP_AA2G000100, AALP_AA2G020400, AALP_AA2G046300, AALP_AA2G066900, AALP_AA2G075800, AALP_AA2G080400, AALP_AA2G101100, AALP_AA2G101700, AALP_AA2G102700, AALP_AA2G122900, AALP_AA2G123600, AALP_AA2G126100, AALP_AA2G130900, AALP_AA2G151000, AALP_AA2G158500, AALP_AA2G188100, AALP_AA2G189900, AALP_AA2G199900, AALP_AA2G222500, AALP_AA2G244800, AALP_AA2G249200, AALP_AA2G249300, AALP_AA3G026200,
AALP_AA3G030500, AALP_AA3G038800, AALP_AA3G042200, AALP_AA3G048700, AALP_AA3G049300, AALP_AA3G050800, AALP_AA3G056400, AALP_AA3G075500, AALP_AA3G090500, AALP_AA3G101200, AALP_AA3G104400, AALP_AA3G114500, AALP_AA3G115800, AALP_AA3G115900, AALP_AA3G119700, AALP_AA3G125200, AALP_AA3G128900, AALP_AA3G142800, AALP_AA3G149100, AALP_AA3G157200, AALP_AA3G157400, AALP_AA3G168100, AALP_AA3G182900, AALP_AA3G204600, AALP_AA3G211800,
AALP_AA3G215700, AALP_AA3G221000, AALP_AA3G253600, AALP_AA3G279400, AALP_AA3G279500, AALP_AA3G283400, AALP_AA3G292500, AALP_AA3G317300, AALP_AA3G336800, AALP_AA3G347000, AALP_AA3G350800, AALP_AA3G362300, AALP_AA3G364600, AALP_AA4G000400, AALP_AA4G029400, AALP_AA4G057300, AALP_AA4G076900, AALP_AA4G081100, AALP_AA4G082700, AALP_AA4G091400, AALP_AA4G103200, AALP_AA4G126500, AALP_AA4G174700, AALP_AA4G189100, AALP_AA4G191200,
AALP_AA4G191300, AALP_AA4G195600, AALP_AA4G215500, AALP_AA4G221400, AALP_AA4G222700, AALP_AA4G246800, AALP_AA4G255200, AALP_AA4G257600, AALP_AA4G258200, AALP_AA4G265000, AALP_AA5G002400, AALP_AA5G005900, AALP_AA5G016500, AALP_AA5G025400, AALP_AA5G036400, AALP_AA5G094700, AALP_AA5G095500, AALP_AA5G115500, AALP_AA5G132000, AALP_AA5G147400, AALP_AA5G171100, AALP_AA5G175500, AALP_AA5G181700, AALP_AA5G196800, AALP_AA5G207000,
AALP_AA5G223600, AALP_AA5G223700, AALP_AA5G225700, AALP_AA5G225800, AALP_AA5G226200, AALP_AA5G233700, AALP_AA5G272100, AALP_AA5G275500, AALP_AA5G289600, AALP_AA6G008900, AALP_AA6G014200, AALP_AA6G036100, AALP_AA6G039900, AALP_AA6G047300, AALP_AA6G054600, AALP_AA6G057100, AALP_AA6G063200, AALP_AA6G065200, AALP_AA6G070300, AALP_AA6G092900, AALP_AA6G103900, AALP_AA6G124900, AALP_AA6G156600, AALP_AA6G168200, AALP_AA6G169500,
AALP_AA6G174000, AALP_AA6G183500, AALP_AA6G185900, AALP_AA6G190600, AALP_AA6G191100, AALP_AA6G207700, AALP_AA6G248600, AALP_AA6G255600, AALP_AA6G261700, AALP_AA6G275100, AALP_AA6G278300, AALP_AA6G279900, AALP_AA6G294300, AALP_AA6G295200, AALP_AA6G322000, AALP_AA6G323100, AALP_AA7G020300, AALP_AA7G027300, AALP_AA7G040200, AALP_AA7G056400, AALP_AA7G057000, AALP_AA7G057900, AALP_AA7G072300, AALP_AA7G078900, AALP_AA7G083500,
AALP_AA7G097200, AALP_AA7G106200, AALP_AA7G123000, AALP_AA7G144200, AALP_AA7G148400, AALP_AA7G163200, AALP_AA7G170000, AALP_AA7G185200, AALP_AA7G185800, AALP_AA7G193600, AALP_AA7G208000, AALP_AA7G216500, AALP_AA7G218900, AALP_AA7G228200, AALP_AA7G231400, AALP_AA7G231500, AALP_AA7G231600, AALP_AA7G233300, AALP_AA7G240900, AALP_AA7G251400, AALP_AA7G267300, AALP_AA7G268700, AALP_AA8G022000, AALP_AA8G046400, AALP_AA8G061800,
AALP_AA8G062600, AALP_AA8G068700, AALP_AA8G071000, AALP_AA8G078300, AALP_AA8G097800, AALP_AA8G098400, AALP_AA8G101400, AALP_AA8G105500, AALP_AA8G111600, AALP_AA8G128900, AALP_AA8G159400, AALP_AA8G170200, AALP_AA8G175900, AALP_AA8G176000, AALP_AA8G199800, AALP_AA8G199900, AALP_AA8G221700, AALP_AA8G221800, AALP_AA8G225000, AALP_AA8G236400, AALP_AA8G250800, AALP_AA8G250900, AALP_AA8G280600, AALP_AA8G281900, AALP_AA8G285200,
AALP_AA8G291600, AALP_AA8G301800, AALP_AA8G309400, AALP_AA8G317400, AALP_AA8G334100, AALP_AA8G337400, AALP_AA8G340600, AALP_AA8G342400, AALP_AA8G342600, AALP_AA8G370600, AALP_AA8G385600, AALP_AA8G392800, AALP_AA8G395400, AALP_AA8G395500, AALP_AA8G401500, AALP_AA8G416600, AALP_AA8G429200, AALP_AA8G450100, AALP_AA8G450200, AALP_AA8G451400, AALP_AA8G455000, AALP_AA8G455100, AALP_AA8G472200, AALP_AA8G474800, AALP_AA8G484800,
AALP_AA8G487400, AALP_AA8G491000, AALP_AA8G513200, AALP_AAs42226U000200, AALP_AAs42697U000700, AALP_AAs42753U000200, AALP_AAs47157U000300, AALP_AAs70636U000200, AALP_AAs75063U000200

Targets with a motif in a conserved element (333):
AALP_AA1G007100, AALP_AA1G019600, AALP_AA1G024300, AALP_AA1G025300, AALP_AA1G026800, AALP_AA1G036200, AALP_AA1G046500, AALP_AA1G054700, AALP_AA1G077300, AALP_AA1G078200, AALP_AA1G079800, AALP_AA1G080300, AALP_AA1G092400, AALP_AA1G094300, AALP_AA1G095800, AALP_AA1G150300, AALP_AA1G151000, AALP_AA1G151100, AALP_AA1G169800, AALP_AA1G172800, AALP_AA1G181100, AALP_AA1G188800, AALP_AA1G200000, AALP_AA1G201600, AALP_AA1G210900,
AALP_AA1G221600, AALP_AA1G221700, AALP_AA1G221900, AALP_AA1G225600, AALP_AA1G229900, AALP_AA1G236600, AALP_AA1G238000, AALP_AA1G248200, AALP_AA1G255900, AALP_AA1G272200, AALP_AA1G277400, AALP_AA1G278400, AALP_AA1G279700, AALP_AA1G290200, AALP_AA1G306700, AALP_AA1G322700, AALP_AA1G324500, AALP_AA1G325500, AALP_AA1G331800, AALP_AA2G003100, AALP_AA2G032100, AALP_AA2G045800, AALP_AA2G047400, AALP_AA2G091200, AALP_AA2G091400,
AALP_AA2G091900, AALP_AA2G099700, AALP_AA2G108400, AALP_AA2G110900, AALP_AA2G123200, AALP_AA2G123900, AALP_AA2G135500, AALP_AA2G172800, AALP_AA2G177700, AALP_AA2G177800, AALP_AA2G189400, AALP_AA2G192700, AALP_AA2G203800, AALP_AA2G203900, AALP_AA2G207800, AALP_AA2G216800, AALP_AA2G235000, AALP_AA2G235100, AALP_AA2G242500, AALP_AA2G248400, AALP_AA2G261100, AALP_AA3G036100, AALP_AA3G047100, AALP_AA3G073200, AALP_AA3G081600,
AALP_AA3G085400, AALP_AA3G090200, AALP_AA3G102400, AALP_AA3G102500, AALP_AA3G103000, AALP_AA3G103600, AALP_AA3G103700, AALP_AA3G126500, AALP_AA3G140900, AALP_AA3G147700, AALP_AA3G150500, AALP_AA3G151100, AALP_AA3G160400, AALP_AA3G174800, AALP_AA3G175600, AALP_AA3G176500, AALP_AA3G177300, AALP_AA3G180500, AALP_AA3G192800, AALP_AA3G192900, AALP_AA3G199200, AALP_AA3G209100, AALP_AA3G220200, AALP_AA3G245200, AALP_AA3G247300,
AALP_AA3G262600, AALP_AA3G264700, AALP_AA3G273000, AALP_AA3G280000, AALP_AA3G283300, AALP_AA3G284000, AALP_AA3G284400, AALP_AA3G294100, AALP_AA3G295500, AALP_AA3G297300, AALP_AA3G303300, AALP_AA3G325700, AALP_AA3G341600, AALP_AA3G342000, AALP_AA3G343700, AALP_AA3G347200, AALP_AA3G362100, AALP_AA3G367100, AALP_AA4G007900, AALP_AA4G023100, AALP_AA4G035300, AALP_AA4G035400, AALP_AA4G036600, AALP_AA4G036700, AALP_AA4G058900,
AALP_AA4G061800, AALP_AA4G067800, AALP_AA4G074700, AALP_AA4G077800, AALP_AA4G081600, AALP_AA4G115500, AALP_AA4G147200, AALP_AA4G161900, AALP_AA4G171900, AALP_AA4G177700, AALP_AA4G184700, AALP_AA4G195500, AALP_AA4G200900, AALP_AA4G201800, AALP_AA4G213000, AALP_AA4G235400, AALP_AA4G240500, AALP_AA4G248100, AALP_AA4G251900, AALP_AA4G258300, AALP_AA4G266400, AALP_AA4G266700, AALP_AA4G267900, AALP_AA4G271900, AALP_AA5G040900,
AALP_AA5G076100, AALP_AA5G076200, AALP_AA5G083000, AALP_AA5G084300, AALP_AA5G084400, AALP_AA5G089800, AALP_AA5G097900, AALP_AA5G105400, AALP_AA5G124700, AALP_AA5G130900, AALP_AA5G140000, AALP_AA5G141800, AALP_AA5G143900, AALP_AA5G144800, AALP_AA5G145200, AALP_AA5G158500, AALP_AA5G179000, AALP_AA5G190000, AALP_AA5G195400, AALP_AA5G196900, AALP_AA5G202100, AALP_AA5G205300, AALP_AA5G205500, AALP_AA5G205600, AALP_AA5G210400,
AALP_AA5G235400, AALP_AA5G238900, AALP_AA5G258200, AALP_AA5G258300, AALP_AA5G261700, AALP_AA5G269500, AALP_AA5G273000, AALP_AA5G292600, AALP_AA5G293200, AALP_AA6G013500, AALP_AA6G016300, AALP_AA6G019900, AALP_AA6G026400, AALP_AA6G040400, AALP_AA6G042800, AALP_AA6G052600, AALP_AA6G064300, AALP_AA6G067600, AALP_AA6G068000, AALP_AA6G092600, AALP_AA6G101100, AALP_AA6G105800, AALP_AA6G116300, AALP_AA6G128800, AALP_AA6G130700,
AALP_AA6G146700, AALP_AA6G153900, AALP_AA6G178300, AALP_AA6G198100, AALP_AA6G204400, AALP_AA6G204500, AALP_AA6G213600, AALP_AA6G224300, AALP_AA6G261200, AALP_AA6G269200, AALP_AA6G270900, AALP_AA6G291200, AALP_AA6G291500, AALP_AA6G293200, AALP_AA6G297000, AALP_AA6G303600, AALP_AA6G306600, AALP_AA6G313600, AALP_AA6G322100, AALP_AA6G327100, AALP_AA6G327200, AALP_AA6G332300, AALP_AA6G333400, AALP_AA6G336000, AALP_AA6G336100,
AALP_AA7G035500, AALP_AA7G037000, AALP_AA7G056500, AALP_AA7G111600, AALP_AA7G120800, AALP_AA7G131600, AALP_AA7G171400, AALP_AA7G181000, AALP_AA7G181100, AALP_AA7G182400, AALP_AA7G186300, AALP_AA7G213200, AALP_AA7G242400, AALP_AA7G242700, AALP_AA7G243800, AALP_AA7G249600, AALP_AA7G249700, AALP_AA7G257600, AALP_AA7G264900, AALP_AA7G270500, AALP_AA7G271600, AALP_AA7G277100, AALP_AA8G000200, AALP_AA8G000300, AALP_AA8G010600,
AALP_AA8G015400, AALP_AA8G021400, AALP_AA8G021500, AALP_AA8G030600, AALP_AA8G032000, AALP_AA8G049600, AALP_AA8G052600, AALP_AA8G052700, AALP_AA8G056900, AALP_AA8G087000, AALP_AA8G089700, AALP_AA8G113000, AALP_AA8G114500, AALP_AA8G129300, AALP_AA8G132400, AALP_AA8G147100, AALP_AA8G147200, AALP_AA8G147800, AALP_AA8G151600, AALP_AA8G156700, AALP_AA8G176700, AALP_AA8G183100, AALP_AA8G188800, AALP_AA8G197400, AALP_AA8G202800,
AALP_AA8G202900, AALP_AA8G207700, AALP_AA8G216000, AALP_AA8G247500, AALP_AA8G261000, AALP_AA8G263800, AALP_AA8G279500, AALP_AA8G279600, AALP_AA8G284500, AALP_AA8G284800, AALP_AA8G284900, AALP_AA8G288400, AALP_AA8G291100, AALP_AA8G307400, AALP_AA8G307500, AALP_AA8G309800, AALP_AA8G323800, AALP_AA8G328000, AALP_AA8G346900, AALP_AA8G348400, AALP_AA8G349200, AALP_AA8G355100, AALP_AA8G365400, AALP_AA8G371200, AALP_AA8G376600,
AALP_AA8G376900, AALP_AA8G384000, AALP_AA8G384100, AALP_AA8G390300, AALP_AA8G395800, AALP_AA8G396100, AALP_AA8G405800, AALP_AA8G422500, AALP_AA8G426500, AALP_AA8G442400, AALP_AA8G445400, AALP_AA8G446600, AALP_AA8G454900, AALP_AA8G471400, AALP_AA8G485000, AALP_AA8G486500, AALP_AA8G486600, AALP_AA8G487100, AALP_AA8G489400, AALP_AAs39140U001100, AALP_AAs42226U000400, AALP_AAs43032U000200, AALP_AAs45999U001400, AALP_AAs47561U001000, AALP_AAs51321U001000,
AALP_AAs55729U000100, AALP_AAs58682U000200, AALP_AAs59973U000400, AALP_AAs62458U000100, AALP_AAs67696U000200, AALP_AAs74153U000100, THI1, TOP6A

Regulon: AALP_AA5G282300 targets
